Organism: Lawsonella clevelandensis X1698, genome GCF_001281505.1 (Actinomycetota); 2 of 3 orthologous groups of one pathway present.

- ThrB, Homoserine kinase (COG0083; EC 2.7.1.39): AL705_RS01630 (WP_172621877.1, 306 aa)
  L-homoserine + ATP = O-phospho-L-homoserine + ADP + H(+)
- ThrC, Threonine synthase (COG0498; EC 4.2.3.1): AL705_RS03475 (WP_053961822.1, 488 aa)
  O-phospho-L-homoserine + H2O = L-threonine + phosphate
Not found in this genome: SrkA (COG2334)

Pathway or system: Threonine biosynthesis.
